Lipoprotein biosynthesis (N-acyl transfer) in Micromonospora inyonensis

Class: Protein modification. Proteins placed by automatic annotation (unreviewed entries).

Member: apolipoprotein N-acyltransferase (EC 2.3.1.269). Genes: lnt (GA0074694_4748, A0A1C6SCK6)
  N-terminal S-1,2-diacyl-sn-glyceryl-L-cysteinyl-[lipoprotein] + a glycerophospholipid = N-acyl-S-1,2-diacyl-sn-glyceryl-L-cysteinyl-[lipoprotein] + a 2-acyl-sn-glycero-3-phospholipid + H(+) [RHEA:48228]
